MapMan bin: Lipid metabolism > galactolipid and sulfolipid biosynthesis > galactolipid galactosyltransferase (SFR2)
Species: Selaginella moellendorffii
Database: MapMan bin assignment (PLAZA 5.0)
Identifier: 5.3.4
Parent bin: Lipid metabolism > galactolipid and sulfolipid biosynthesis

Genes assigned to this bin (2):
- SMO203G0058
- SMO203G0141
